DTDP-L-rhamnose biosynthesis in Xylanibacter ruminicola 23

Class: Carbohydrate biosynthesis. Proteins placed by automatic annotation (unreviewed entries).

Member: dTDP-4-dehydrorhamnose 3,5-epimerase (EC 5.1.3.13). Genes: rfbC_1 (PRU_0085, D5EVF3), rfbC_2 (PRU_0437, D5EX44)
  dTDP-4-dehydro-6-deoxy-alpha-D-glucose = dTDP-4-dehydro-beta-L-rhamnose [RHEA:16969]
Member: dTDP-4-dehydrorhamnose reductase (EC 1.1.1.133). Genes: rfbD (PRU_0238, D5EW74)
  dTDP-beta-L-rhamnose + NADP(+) = dTDP-4-dehydro-beta-L-rhamnose + NADPH + H(+) [RHEA:21796]
